L-kynurenine degradation in Actinacidiphila reveromycinica

Class: Amino-acid degradation. Proteins placed by automatic annotation (unreviewed entries).

Sub-pathway: L-alanine and anthranilate from L-kynurenine
Step 1 of 1: kynureninase (EC 3.7.1.3). Genes: kynU (RVR_5584, A0A7U3UUP9)
  3-hydroxy-L-kynurenine + H2O = 3-hydroxyanthranilate + L-alanine + H(+) [RHEA:25143]
  L-kynurenine + H2O = anthranilate + L-alanine + H(+) [RHEA:16813]
